Organism: Saccharomonospora glauca K62. Proteins placed by automatic annotation (unreviewed entries).

Sub-pathway: sirohydrochlorin from precorrin-2
Step 1 of 1: precorrin-2 dehydrogenase (EC 1.3.1.76). Genes: SacglDRAFT_02538 (I1D3A6)
  precorrin-2 + NAD(+) = sirohydrochlorin + NADH + 2 H(+) [RHEA:15613]

Pathway: siroheme biosynthesis (porphyrin-containing compound metabolism) in Saccharomonospora glauca K62.
